Organism: Spirodela polyrhiza
Source: MapMan bin assignment (PLAZA 5.0)

Subgroup 1 (3):
Spipo19G0023200 Spipo14G0015800 Spipo3G0077700

Regulatory protein (2):
Spipo11G0013600 Spipo2G0045600

MapMan bin: RNA processing > RNA 3'-end processing > mRNA polyadenylation > poly(A) RNA polymerase activity
Identifier: 16.3.1.1
Parent bin: RNA processing > RNA 3'-end processing > mRNA polyadenylation
Child terms with annotated genes: RNA processing > RNA 3'-end processing > mRNA polyadenylation > poly(A) RNA polymerase activity > poly(A) RNA polymerase (3); RNA processing > RNA 3'-end processing > mRNA polyadenylation > poly(A) RNA polymerase activity > poly(A) RNA polymerase regulatory protein (2)
